GDP-L-fucose biosynthesis via de novo pathway in Temnothorax longispinosus

Class: Nucleotide-sugar biosynthesis. Proteins placed by automatic annotation (unreviewed entries).

Other members. Genes: DBV15_05963 (A0A4S2KKF4), DBV15_02806 (A0A4S2L2K6)
